UMP biosynthesis via salvage pathway in Campylobacter novaezeelandiae

Class: Pyrimidine metabolism. Proteins placed by automatic annotation (unreviewed entries).

Sub-pathway: UMP from uracil
Step 1 of 1: uracil phosphoribosyltransferase (EC 2.4.2.9). Genes: upp (DU473_05975, A0A4Q9JTC3)
  UMP + diphosphate = 5-phospho-alpha-D-ribose 1-diphosphate + uracil [RHEA:13017]
